IFNLR1
Organism: Homo sapiens
Evidence: text mining, prediction, high-throughput screens or automatic expansion of pathway diagrams; not curated as such by hand
Identifier: Q8IU57
Protein name: Interferon lambda receptor 1

Text-mined or predicted regulation:
- E2F4 (Transcription factor E2F4) regulates transcription of IFNLR1 [PAZAR, DoRothEA confidence D; PMID 21247883]
- GATA2 (Endothelial transcription factor GATA-2) regulates transcription of IFNLR1 [PAZAR, DoRothEA confidence D; PMID 21808000]
- Transcription factors without a cited paper, each regulates transcription of IFNLR1: CEBPA, CTCF, EGR1, ESR1, FOS, FOXA1, HNF4A, RUNX1 [PAZAR, DoRothEA confidence D]; MEF2B, MEF2C [ReMap, DoRothEA confidence D]; TFAP2C [ARACNe-GTEx, PAZAR, DoRothEA confidence D]